beta-Alanine metabolism - Thauera aromatica
KEGG pathway tak00410
Organism: Thauera aromatica (Prokaryotes > Bacteria > Betaproteobacteria > Thauera)
Genes are placed on KEGG's reference pathway by orthology. The organism may not use every step.
Only part of this genome's gene assignments is listed here.
Class: Metabolism > Metabolism of other amino acids

## Reactions
  Propenoyl-CoA <=> 3-Hydroxypropionyl-CoA. 3-Hydroxypropionyl-CoA <=> Propenoyl-CoA + H2O (R03045, EC 4.2.1.17). Catalysed by enoyl-CoA hydratase: Tharo_0611, Tharo_1871.
  beta-Alanine => Pantothenate. ATP + (R)-Pantoate + beta-Alanine <=> AMP + Diphosphate + Pantothenate (R02473, EC 6.3.2.1). Catalysed by pantoate--beta-alanine ligase: Tharo_2497.
